# Inositol phosphate metabolism - Siminovitchia fortis
KEGG pathway sfor00562
Organism: Siminovitchia fortis (Prokaryotes > Bacteria > Bacilli > Siminovitchia)
Genes are placed on KEGG's reference pathway by orthology. The organism may not use every step.
Class: Metabolism > Carbohydrate metabolism

Reactions:
  1D-myo-Inositol 3-phosphate => myo-Inositol. 1D-myo-Inositol 3-phosphate + H2O <=> myo-Inositol + Orthophosphate (R01187, EC 3.1.3.25). Catalysed by myo-inositol-1(or 4)-monophosphatase: QNH23_08750.
  Inositol 1-phosphate => myo-Inositol. Inositol 1-phosphate + H2O <=> myo-Inositol + Orthophosphate (R01185, EC 3.1.3.25). Catalysed by myo-inositol-1(or 4)-monophosphatase: QNH23_08750.
  3-Oxopropanoate => Acetyl-CoA. 3-Oxopropanoate + CoA + NAD+ <=> Acetyl-CoA + CO2 + NADH + H+ (R00705, EC 1.2.1.18, 1.2.1.27). Catalysed by malonate-semialdehyde dehydrogenase (acetylating) / methylmalonate-semialdehyde dehydrogenase: QNH23_02715.
  3-Oxopropanoate => Acetyl-CoA. 3-Oxopropanoate + CoA + NADP+ <=> Acetyl-CoA + CO2 + NADPH + H+ (R00706, EC 1.2.1.18). Catalysed by malonate-semialdehyde dehydrogenase (acetylating) / methylmalonate-semialdehyde dehydrogenase: QNH23_02715.
  Glycerone phosphate => D-Glyceraldehyde 3-phosphate. D-Glyceraldehyde 3-phosphate <=> Glycerone phosphate (R01015, EC 5.3.1.1). Catalysed by triosephosphate isomerase (TIM): tpiA (QNH23_01080), QNH23_14020.
  myo-Inositol 4-phosphate => myo-Inositol. myo-Inositol 4-phosphate + H2O <=> myo-Inositol + Orthophosphate (R01186, EC 3.1.3.25). Catalysed by myo-inositol-1(or 4)-monophosphatase: QNH23_08750.
